Organism: Streptomyces zagrosensis. Proteins placed by automatic annotation (unreviewed entries).

Sub-pathway: L-alanine and anthranilate from L-kynurenine
Step 1 of 1: kynureninase (EC 3.7.1.3). Genes: kynU (FHS42_000854, A0A7W9UWJ2)
  L-kynurenine + H2O = anthranilate + L-alanine + H(+) [RHEA:16813]
  3-hydroxy-L-kynurenine + H2O = 3-hydroxyanthranilate + L-alanine + H(+) [RHEA:25143]

Pathway: L-kynurenine degradation (amino-acid degradation) in Streptomyces zagrosensis.
